MapMan bin: Lipid metabolism > glycerolipid biosynthesis > triacylglycerol
Species: Asparagus officinalis
Database: MapMan bin assignment (PLAZA 5.0)
Identifier: 5.2.3
Parent bin: Lipid metabolism > glycerolipid biosynthesis
Child terms with annotated genes: Lipid metabolism > glycerolipid biosynthesis > triacylglycerol > acyl-CoA:diacylglycerol acyltransferase activities (6); Lipid metabolism > glycerolipid biosynthesis > triacylglycerol > phospholipid:diacylglycerol acyltransferase activities (2)

Lipid metabolism > glycerolipid biosynthesis > triacylglycerol > acyl-CoA:diacylglycerol acyltransferase activities (6):
evm.TU.AsparagusV1_01.2394.V1.1, evm.TU.AsparagusV1_01.3373.V1.1, evm.TU.AsparagusV1_04.1366.V1.1, evm.TU.AsparagusV1_05.1539.V1.1, evm.TU.AsparagusV1_07.1139.V1.1, evm.TU.AsparagusV1_08.2641.V1.1

Lipid metabolism > glycerolipid biosynthesis > triacylglycerol > phospholipid:diacylglycerol acyltransferase activities (2):
evm.TU.AsparagusV1_08.2121.V1.1 evm.TU.AsparagusV1_06.465.V1.1
